# Citrate cycle (TCA cycle) - Anopheles nili
KEGG pathway anil00020
Organism: Anopheles nili (Eukaryotes > Animals > Insects > Diptera)
Genes are placed on KEGG's reference pathway by orthology. The organism may not use every step.
Only part of this genome's gene assignments is listed here.
Class: Metabolism > Carbohydrate metabolism

[Citrate cycle, second carbon oxidation, 2-oxoglutarate => oxaloacetate (module M00011, complete in this genome)]
Step 1: 2-Oxoglutarate + Enzyme N6-(lipoyl)lysine => [Dihydrolipoyllysine-residue succinyltransferase] S-succinyldihydrolipoyllysine. 2-Oxoglutarate + Thiamin diphosphate <=> 3-Carboxy-1-hydroxypropyl-ThPP + CO2 (R00621, EC 1.2.4.2). Catalysed by 2-oxoglutarate dehydrogenase E1 component: 128726866. Then: 3-Carboxy-1-hydroxypropyl-ThPP + Enzyme N6-(lipoyl)lysine <=> [Dihydrolipoyllysine-residue succinyltransferase] S-succinyldihydrolipoyllysine + Thiamin diphosphate (R03316, EC 1.2.4.2). Catalysed by 2-oxoglutarate dehydrogenase E1 component: 128726866. Alternatively: 2-Oxoglutarate + Enzyme N6-(lipoyl)lysine <=> [Dihydrolipoyllysine-residue succinyltransferase] S-succinyldihydrolipoyllysine + CO2 (R01700, EC 1.2.4.2). Catalysed by 2-oxoglutarate dehydrogenase E1 component: 128726866.
Step 2: [Dihydrolipoyllysine-residue succinyltransferase] S-succinyldihydrolipoyllysine <=> Succinyl-CoA + Enzyme N6-(dihydrolipoyl)lysine. Succinyl-CoA + Enzyme N6-(dihydrolipoyl)lysine <=> CoA + [Dihydrolipoyllysine-residue succinyltransferase] S-succinyldihydrolipoyllysine (R02570, EC 2.3.1.61). Catalysed by 2-oxoglutarate dehydrogenase E2 component (dihydrolipoamide succinyltransferase): 128721160.
Step 3: Enzyme N6-(dihydrolipoyl)lysine <=> Enzyme N6-(lipoyl)lysine. Enzyme N6-(dihydrolipoyl)lysine + NAD+ <=> Enzyme N6-(lipoyl)lysine + NADH + H+ (R07618, EC 1.8.1.4). Catalysed by dihydrolipoyl dehydrogenase: 128720241.
Step 4: Succinyl-CoA <=> Succinate. GTP + Succinate + CoA <=> GDP + Orthophosphate + Succinyl-CoA (R00432, EC 6.2.1.4). Catalysed by succinyl-CoA synthetase alpha subunit: Scsalpha1 (128721907); succinyl-CoA synthetase beta subunit: ScsbetaA (128725640). Alternatively: ITP + Succinate + CoA <=> IDP + Orthophosphate + Succinyl-CoA (R00727, EC 6.2.1.4). Catalysed by succinyl-CoA synthetase alpha subunit: Scsalpha1; succinyl-CoA synthetase beta subunit: ScsbetaA.
Step 5: Succinate <=> Fumarate. Quinone + Succinate <=> Hydroquinone + Fumarate (R02164, EC 1.3.5.1). Catalysed by succinate dehydrogenase (ubiquinone) iron-sulfur subunit: SdhB (128727386); succinate dehydrogenase (ubiquinone) cytochrome b560 subunit: 128721739; succinate dehydrogenase (ubiquinone) membrane anchor subunit: SdhD (128728257).
Step 6: Fumarate <=> (S)-Malate. (S)-Malate <=> Fumarate + H2O (R01082, EC 4.2.1.2). Catalysed by fumarate hydratase, class II: 128730221.
Step 7: (S)-Malate <=> Oxaloacetate. (S)-Malate + NAD+ <=> Oxaloacetate + NADH + H+ (R00342, EC 1.1.1.37). Catalysed by malate dehydrogenase: Mdh1 (128727081); malate dehydrogenase: Mdh2 (128721896).

[Citrate cycle, first carbon oxidation, oxaloacetate => 2-oxoglutarate (module M00010, complete in this genome)]
Step 1: Oxaloacetate + Acetyl-CoA <=> Citrate. Citrate + CoA <=> Acetyl-CoA + H2O + Oxaloacetate (R00351, EC 2.3.3.1). Catalysed by citrate synthase: kdn (128721014).
Step 2: Citrate <=> Isocitrate. Reaction R01325 then R01900 or R01324.
Step 3: Isocitrate <=> 2-Oxoglutarate. Isocitrate + NAD+ <=> 2-Oxoglutarate + CO2 + NADH + H+ (R00709, EC 1.1.1.41). Catalysed by isocitrate dehydrogenase (NAD+): Idh3a (128721274).

[Further reactions]
* Pyruvate + Thiamin diphosphate => 2-(alpha-Hydroxyethyl)thiamine diphosphate. Pyruvate + Thiamin diphosphate <=> 2-(alpha-Hydroxyethyl)thiamine diphosphate + CO2 (R00014, EC 1.2.4.1). Catalysed by pyruvate dehydrogenase E1 component subunit beta: Pdhb (128722174).
* 2-(alpha-Hydroxyethyl)thiamine diphosphate + Enzyme N6-(lipoyl)lysine <=> [Dihydrolipoyllysine-residue acetyltransferase] S-acetyldihydrolipoyllysine + Thiamin diphosphate (R03270, EC 1.2.4.1). Catalysed by pyruvate dehydrogenase E1 component subunit beta: Pdhb.
* [Dihydrolipoyllysine-residue acetyltransferase] S-acetyldihydrolipoyllysine <=> Acetyl-CoA + Enzyme N6-(dihydrolipoyl)lysine. Acetyl-CoA + Enzyme N6-(dihydrolipoyl)lysine <=> CoA + [Dihydrolipoyllysine-residue acetyltransferase] S-acetyldihydrolipoyllysine (R02569, EC 2.3.1.12). Catalysed by pyruvate dehydrogenase E2 component (dihydrolipoyllysine-residue acetyltransferase): muc (128726335).
* Acetyl-CoA + Oxaloacetate <=> Citrate. ATP + Citrate + CoA <=> ADP + Orthophosphate + Acetyl-CoA + Oxaloacetate (R00352, EC 2.3.3.8). Catalysed by ATP citrate (pro-S)-lyase: ATPCL (128726507).
* Oxaloacetate => Phosphoenolpyruvate. GTP + Oxaloacetate <=> GDP + Phosphoenolpyruvate + CO2 (R00431, EC 4.1.1.32). Catalysed by phosphoenolpyruvate carboxykinase (GTP): Pepck1 (128730405).
* Oxaloacetate => Phosphoenolpyruvate. ITP + Oxaloacetate <=> IDP + Phosphoenolpyruvate + CO2 (R00726, EC 4.1.1.32). Catalysed by phosphoenolpyruvate carboxykinase (GTP): Pepck1.
* Pyruvate => Oxaloacetate. ATP + Pyruvate + HCO3- <=> ADP + Orthophosphate + Oxaloacetate (R00344, EC 6.4.1.1). Catalysed by pyruvate carboxylase: PCB (128727663).

[Modules complete in this genome]
* Citrate cycle, first carbon oxidation, oxaloacetate => 2-oxoglutarate (M00010)
* Citrate cycle, second carbon oxidation, 2-oxoglutarate => oxaloacetate (M00011)
* Gluconeogenesis, oxaloacetate => fructose-6P (M00003)
